Organism: Fibrobacter succinogenes sub succinogenes S85, genome GCF_000024665.1 (Other_Bacteria); 4 of 8 orthologous groups of one pathway present.

- CysN, Sulfate adenylyltransferase large subunit (COG2895; EC 2.7.7.4): FISUC_RS00750 (WP_012819991.1, 561 aa)
  sulfate + ATP + H(+) = adenosine 5'-phosphosulfate + diphosphate
- CysH, Phosphoadenylyl sulfate (PAPS) reductase (COG0175; EC 1.8.4.8): FISUC_RS00745 (WP_012819990.1, 299 aa), FISUC_RS08335 (WP_014546338.1, 579 aa)
  [thioredoxin]-disulfide + sulfite + adenosine 3',5'-bisphosphate + 2 H(+) = [thioredoxin]-dithiol + 3'-phosphoadenylyl sulfate
- CysE, Serine acetyltransferase (COG1045; EC 2.3.1.30): FISUC_RS00880 (WP_012820017.1, 320 aa), FISUC_RS02100 (WP_012820264.1, 262 aa)
  L-serine + acetyl-CoA = O-acetyl-L-serine + CoA
- CysK, Cysteine synthase (COG0031; EC 2.5.1.47): FISUC_RS02460 (WP_012820336.1, 306 aa), FISUC_RS03110 (WP_014545402.1, 337 aa), FISUC_RS05350 (WP_014545807.1, 310 aa), FISUC_RS05390 (WP_014545815.1, 303 aa), FISUC_RS05445 (WP_014545826.1, 328 aa), FISUC_RS05465 (WP_014545830.1, 328 aa)
  O-acetyl-L-serine + hydrogen sulfide = L-cysteine + acetate
Not found in this genome: MET3 (COG2046), CysC (COG0529), CysJ (COG0369), CysI (COG0155)

Pathway or system: Cysteine biosynthesis.
